Pathway: Citrate cycle (TCA cycle) - Flavobacterium capsici
KEGG pathway fcj00020
Organism: Flavobacterium capsici (Prokaryotes > Bacteria > Bacteroidota > Flavobacterium)
Projected from a reference pathway through KEGG orthologs, so not all of it need apply to this organism.
Only part of this genome's gene assignments is listed here.
Class: Metabolism > Carbohydrate metabolism

The citrate cycle (TCA cycle, Krebs cycle) is an important aerobic pathway for the final steps of the oxidation of carbohydrates and fatty acids. The cycle starts with acetyl-CoA, the activated form of acetate, derived from glycolysis and pyruvate oxidation for carbohydrates and from beta oxidation of fatty acids. The two-carbon acetyl group in acetyl-CoA is transferred to the four-carbon compound of oxaloacetate to form the six-carbon compound of citrate. In a series of reactions two carbons in citrate are oxidized to CO2 and the reaction pathway supplies NADH for use in the oxidative phosphorylation and other metabolic processes. The pathway also supplies important precursor metabolites including 2-oxoglutarate. At the end of the cycle the remaining four-carbon part is transformed back to oxaloacetate. According to the genome sequence data, many organisms seem to lack genes for the full cycle, but contain genes for specific segments.

Citrate cycle, second carbon oxidation, 2-oxoglutarate => oxaloacetate (module M00011, complete in this genome)
1. 2-Oxoglutarate + Enzyme N6-(lipoyl)lysine => [Dihydrolipoyllysine-residue succinyltransferase] S-succinyldihydrolipoyllysine. 2-Oxoglutarate + Thiamin diphosphate <=> 3-Carboxy-1-hydroxypropyl-ThPP + CO2 (R00621, EC 1.2.4.2). Catalysed by 2-oxoglutarate dehydrogenase E1 component: RN605_11210. Then: 3-Carboxy-1-hydroxypropyl-ThPP + Enzyme N6-(lipoyl)lysine <=> [Dihydrolipoyllysine-residue succinyltransferase] S-succinyldihydrolipoyllysine + Thiamin diphosphate (R03316, EC 1.2.4.2). Catalysed by 2-oxoglutarate dehydrogenase E1 component: RN605_11210. Alternatively: 2-Oxoglutarate + Enzyme N6-(lipoyl)lysine <=> [Dihydrolipoyllysine-residue succinyltransferase] S-succinyldihydrolipoyllysine + CO2 (R01700, EC 1.2.4.2). Catalysed by 2-oxoglutarate dehydrogenase E1 component: RN605_11210.
2. [Dihydrolipoyllysine-residue succinyltransferase] S-succinyldihydrolipoyllysine <=> Succinyl-CoA + Enzyme N6-(dihydrolipoyl)lysine. Succinyl-CoA + Enzyme N6-(dihydrolipoyl)lysine <=> CoA + [Dihydrolipoyllysine-residue succinyltransferase] S-succinyldihydrolipoyllysine (R02570, EC 2.3.1.61). Catalysed by 2-oxoglutarate dehydrogenase E2 component (dihydrolipoamide succinyltransferase): RN605_06365, RN605_07190, odhB (RN605_11215).
3. Enzyme N6-(dihydrolipoyl)lysine <=> Enzyme N6-(lipoyl)lysine. Enzyme N6-(dihydrolipoyl)lysine + NAD+ <=> Enzyme N6-(lipoyl)lysine + NADH + H+ (R07618, EC 1.8.1.4). Catalysed by dihydrolipoyl dehydrogenase: lpdA (RN605_03920), lpdA (RN605_06285).
4. Succinyl-CoA <=> Succinate. ATP + Succinate + CoA <=> ADP + Orthophosphate + Succinyl-CoA (R00405, EC 6.2.1.5). Catalysed by succinyl-CoA synthetase alpha subunit: sucD (RN605_02560); succinyl-CoA synthetase beta subunit: sucC (RN605_12990).
5. Succinate <=> Fumarate. Quinone + Succinate <=> Hydroquinone + Fumarate (R02164, EC 1.3.5.1). Catalysed by succinate dehydrogenase flavoprotein subunit: RN605_09615; succinate dehydrogenase iron-sulfur subunit: RN605_09620.
6. Fumarate <=> (S)-Malate. (S)-Malate <=> Fumarate + H2O (R01082, EC 4.2.1.2). Catalysed by fumarate hydratase, class I: RN605_10570; fumarate hydratase, class II: fumC (RN605_03015).
7. (S)-Malate <=> Oxaloacetate. (S)-Malate + NAD+ <=> Oxaloacetate + NADH + H+ (R00342, EC 1.1.1.37). Catalysed by malate dehydrogenase: mdh (RN605_05355).

Citrate cycle, first carbon oxidation, oxaloacetate => 2-oxoglutarate (module M00010, complete in this genome)
1. Oxaloacetate + Acetyl-CoA <=> Citrate. Citrate + CoA <=> Acetyl-CoA + H2O + Oxaloacetate (R00351, EC 2.3.3.1). Catalysed by citrate synthase: RN605_13000.
2. Citrate <=> Isocitrate. Citrate <=> cis-Aconitate + H2O (R01325, EC 4.2.1.3). Catalysed by aconitate hydratase A / 2-methylisocitrate dehydratase: RN605_06930. Then: Isocitrate <=> cis-Aconitate + H2O (R01900, EC 4.2.1.3). Catalysed by aconitate hydratase A / 2-methylisocitrate dehydratase: RN605_06930. Alternatively: Citrate <=> Isocitrate (R01324, EC 4.2.1.3). Catalysed by aconitate hydratase A / 2-methylisocitrate dehydratase: RN605_06930.
3. Isocitrate => 2-Oxoglutarate. Isocitrate + NADP+ <=> Oxalosuccinate + NADPH + H+ (R01899, EC 1.1.1.42). Catalysed by isocitrate dehydrogenase: RN605_00690. Then: Oxalosuccinate <=> 2-Oxoglutarate + CO2 (R00268, EC 1.1.1.42). Catalysed by isocitrate dehydrogenase: RN605_00690. Alternatively: Isocitrate + NADP+ <=> 2-Oxoglutarate + CO2 + NADPH + H+ (R00267, EC 1.1.1.42). Catalysed by isocitrate dehydrogenase: RN605_00690.

Pyruvate oxidation, pyruvate => acetyl-CoA (module M00307, complete in this genome)
1. Pyruvate + Thiamin diphosphate => 2-(alpha-Hydroxyethyl)thiamine diphosphate. Pyruvate + Thiamin diphosphate <=> 2-(alpha-Hydroxyethyl)thiamine diphosphate + CO2 (R00014, EC 1.2.4.1). Catalysed by pyruvate dehydrogenase E1 component subunit alpha: pdhA (RN605_12355); pyruvate dehydrogenase E1 component subunit beta: RN605_11995.
2. 2-(alpha-Hydroxyethyl)thiamine diphosphate + Enzyme N6-(lipoyl)lysine <=> [Dihydrolipoyllysine-residue acetyltransferase] S-acetyldihydrolipoyllysine + Thiamin diphosphate (R03270, EC 1.2.4.1). Catalysed by pyruvate dehydrogenase E1 component subunit alpha: pdhA; pyruvate dehydrogenase E1 component subunit beta: RN605_11995.
3. [Dihydrolipoyllysine-residue acetyltransferase] S-acetyldihydrolipoyllysine <=> Acetyl-CoA + Enzyme N6-(dihydrolipoyl)lysine. Acetyl-CoA + Enzyme N6-(dihydrolipoyl)lysine <=> CoA + [Dihydrolipoyllysine-residue acetyltransferase] S-acetyldihydrolipoyllysine (R02569, EC 2.3.1.12). Catalysed by pyruvate dehydrogenase E2 component (dihydrolipoyllysine-residue acetyltransferase): RN605_12360.
* Alternative to steps 1-3: Pyruvate => Acetyl-CoA. Pyruvate + CoA + NAD+ <=> Acetyl-CoA + CO2 + NADH + H+ (R00209, EC 1.2.1.104). Catalysed by pyruvate dehydrogenase E1 component subunit alpha: pdhA; pyruvate dehydrogenase E1 component subunit beta: RN605_11995; dihydrolipoyl dehydrogenase: lpdA; pyruvate dehydrogenase E2 component (dihydrolipoyllysine-residue acetyltransferase): RN605_12360.
4. Enzyme N6-(dihydrolipoyl)lysine <=> Enzyme N6-(lipoyl)lysine. Reaction R07618 (lpdA), as in step 3 of module M00011.

Further reactions
* Oxaloacetate => Phosphoenolpyruvate. ATP + Oxaloacetate <=> ADP + Phosphoenolpyruvate + CO2 (R00341, EC 4.1.1.49). Catalysed by phosphoenolpyruvate carboxykinase (ATP): pckA (RN605_11370).

Modules complete in this genome
* Citrate cycle, first carbon oxidation, oxaloacetate => 2-oxoglutarate (M00010)
* Citrate cycle, second carbon oxidation, 2-oxoglutarate => oxaloacetate (M00011)
* Gluconeogenesis, oxaloacetate => fructose-6P (M00003)
* Pyruvate oxidation, pyruvate => acetyl-CoA (M00307)
